Pathway: Cadherin signaling - Amphiura filiformis
KEGG pathway afil04519
Organism: Amphiura filiformis (Eukaryotes > Animals > other Deuterostomes > Echinoderms)
The steps and any description are KEGG's general ones. This genome's genes are matched to them by orthology.
Only part of this genome's gene assignments is listed here.

[Interactions and regulation (reference wiring, genes placed by orthology)]
* Key: -> activation, -| inhibition, => induced expression, =| repressed expression, --- binding, -+- dissociation, ..> indirect effect, -/- lost interaction, ... state change.
* the complex of 140161202 [WASF1] + 140155605 [ABI2] + 140147856 [C3ORF10] + 140165879 [NCKAP1] -> 140138059 [ARPC5] group (140138059 [ARPC5], 140148690 [ARPC4], 140168537 [ARPC3], 140168449 [ACTR3], 140151511 [ARPC2])
* 140138059 [ARPC5] group -> 140136813 [ACTB_G1] group (140136813 [ACTB_G1], 140161067 [ACTB_G1], 140162507 [ACTB_G1], 140163020 [ACTB_G1], 140168073 [ACTB_G1])
* 140159328 [WNT16] group (140159328 [WNT16], 140160871 [WNT4], 140168606 [WNT1], 140149187 [WNT5], 140168603 [WNT6], 140143661 [WNT8], 140143692 [WNT8], 140171356 [WNT8], 140168645 [WNT10], 140168607 [WNT9]) -> 140156826 [FZD9_10] group (140156826 [FZD9_10], 140167938 [FZD5_8], 140168011 [FZD1_7], 140141325 [FZD4])
* 140156826 [FZD9_10] group -> 140156872 [DVL]
* 140156872 [DVL] -| the complex of 140170376 [GSK3B] + 140164844 [AXIN1]
* 140159697 [CDH23] -+- 140165667 [CTNND2]; 140168383 [CTNNB1]
* 140165667 [CTNND2] -> 140137797 [VAV]
* 140137797 [VAV] -> 140170507 [CDC42]; 140137672 [RAC1]/140155997 [RAC1]
* 140168383 [CTNNB1] -> 140168383 [CTNNB1] (indirect effect)
* 140168383 [CTNNB1] -+- 140135521 [CTNNA]
* 140168383 [CTNNB1] -> 140160976 [EP300]
* 140135521 [CTNNA] -| 140158501 [IKBKA]
* 140166832 [ROCK2] -> 140158501 [IKBKA] (indirect effect)
* 140170376 [GSK3B] -| 140168383 [CTNNB1] (phosphorylation)
* 140164844 [AXIN1] -> 140170376 [GSK3B]
* 140137672 [RAC1]/140155997 [RAC1] -> 140161202 [WASF1]
* 140159697 [CDH23] --- 140168383 [CTNNB1]; 140165667 [CTNND2]
* 140159697 [CDH23] -> 140169383 [FGFR1]; 140147204 [MET]/140148030 [MET]/140149172 [MET]
* 140165667 [CTNND2] -> 140166530 [ARHGAP35]
* 140168383 [CTNNB1] --- 140135521 [CTNNA]
* 140135521 [CTNNA] --- 140146339 [AJUBA]; 140136813 [ACTB_G1] group; 140157719 [AF6]/140137497 [VCL]/140153628 [ACTN1_4]
* 140135521 [CTNNA] -> 140164747 [NF2]
* 140146339 [AJUBA] -> the complex of 140137696 [TEAD] + 140155208 [YAP1] (indirect effect)
* 140146339 [AJUBA] -| 140158998 [MOB1]
* 140158998 [MOB1] -| the complex of 140137696 [TEAD] + 140155208 [YAP1] (phosphorylation)
* 140157719 [AF6]/140137497 [VCL]/140153628 [ACTN1_4] --- 140136813 [ACTB_G1] group
* 140164747 [NF2] -> 140152825 [SAV1]
* 140160908 [PCDHD1] -| 140168383 [CTNNB1]
* 140171250 [P38] -> 140164543 [TAO]
* 140171608 [MAP2K1] -> 140164976 [ERK] (phosphorylation)
* the complex of 140161202 [WASF1] + 140155605 [ABI2] + 140147856 [C3ORF10] + 140165879 [NCKAP1] -> 140138059 [ARPC5] group
* 140136813 [ACTB_G1] group -> 140142747 [GABRR]/140160969 [GABRA] (indirect effect)
* 140136855 [SHOC2] -> 140138903 [RRAS2]/140151301 [MRAS]/140136845 [KRAS]
* 140158830 [PCDH15] --- 140159697 [CDH23]
* 140159697 [CDH23] --- 140155877 [USH1C]/140149890 [USH1G]
* 140155877 [USH1C]/140149890 [USH1G] --- 140155978 [MYO7A]
* 140159697 [CDH23] --- 140158830 [PCDH15]
* 140158830 [PCDH15] --- the complex of 140148139 [LHFPL]/140155497 [LHFPL]/140170143 [LHFPL] + 140164134 [TMC]/140164740 [TMC]
* 140159328 [WNT16] group -> 140156826 [FZD9_10] group
* 140156826 [FZD9_10] group -> 140168383 [CTNNB1] (indirect effect)
* 140168383 [CTNNB1] -> 140160976 [EP300]
* 140160790 [FAT4] --- the complex of 140161509 [MPDZ] + 140159516 [MPP5]; 140168408 [RERE]
* 140147843 [CELSR1] --- the complex of 140147843 [CELSR1] + 140169670 [VANGL]
* 140160502 [FAT1_3] --- 140168408 [RERE]; 140155605 [ABI2] group (140155605 [ABI2], 140165879 [NCKAP1], 140147856 [C3ORF10], 140161202 [WASF1])
* 140169670 [VANGL] -> 140158811 [PRICKLE]
* 140149187 [WNT5] -> the complex of 140147843 [CELSR1] + 140156826 [FZD9_10] group
* the complex of 140147843 [CELSR1] + 140156826 [FZD9_10] group -> 140156872 [DVL]
* 140156872 [DVL] -> 140152667 [DAAM]
* 140156872 [DVL] -> 140137672 [RAC1]/140155997 [RAC1] (indirect effect)
* 140137672 [RAC1]/140155997 [RAC1] -> 140171179 [JNK] (indirect effect)

[Genes]
* 140160871: wingless-type MMTV integration site family, member 4 [K00408]
* 140149187: wingless-type MMTV integration site family, member 5 [K00444]
* 140168603: wingless-type MMTV integration site family, member 6 [K00445]
* 140143661: protein Wnt-8-like [K00714]
* 140143692: protein Wnt-8-like [K00714]
* 140171356: protein Wnt-8b-like [K00714]
* 140168607: wingless-type MMTV integration site family, member 9 [K01064]
* 140168645: wingless-type MMTV integration site family, member 10 [K01357]
* 140159328: wingless-type MMTV integration site family, member 16 [K01558]
* 140168383: catenin beta 1 [K02105]
* 140164844: axin 1 [K02157]
* 140156872: segment polarity protein dishevelled [K02353]
* 140141325: frizzled 4 [K02354]
* 140167938: frizzled 5/8 [K02375]
* 140168011: frizzled 1/7 [K02432]
* 140156826: frizzled 9/10 [K02842]
* 140170376: glycogen synthase kinase 3 beta [K03083; EC 2.7.11.26]
* 140168606: wingless-type MMTV integration site family, member 1 [K03209]
* 140169383: tyrosine kinase receptor Cad96Ca-like [K04362; EC 2.7.10.1]
* 140171608: mitogen-activated protein kinase kinase 1 [K04368; EC 2.7.12.2]
* 140164976: mitogen-activated protein kinase 1/3 [K04371; EC 2.7.11.24]
* 140137672: ras-related C3 botulinum toxin substrate 1-like [K04392]
* 140155997: ras-related protein Rac1-like [K04392]
* 140170507: rho-related protein racG-like [K04393]
* 140164543: thousand and one amino acid protein kinase [K04429; EC 2.7.11.1]
* 140171179: mitogen-activated protein kinase 8/9/10 (c-Jun N-terminal kinase) [K04440; EC 2.7.11.24]
* 140171250: p38 MAP kinase [K04441; EC 2.7.11.24]
* 140158501: inhibitor of nuclear factor kappa-B kinase subunit alpha [K04467; EC 2.7.11.10]
* 140160976: E1A/CREB-binding protein [K04498; EC 2.3.1.48]
* 140169670: vang-like [K04510]
* 140158811: prickle [K04511]
* 140152667: dishevelled associated activator of morphogenesis [K04512]
* 140153495: presenilin 2 [K04522; EC 3.4.23.-]
* 140147843: cadherin EGF LAG seven-pass G-type receptor 1 [K04600]
* 140153181: transcription factor p65 [K04735]
* 140147204: hepatocyte growth factor receptor-like [K05099; EC 2.7.10.1]
* 140148030: hepatocyte growth factor receptor-like [K05099; EC 2.7.10.1]
* 140149172: hepatocyte growth factor receptor-like [K05099; EC 2.7.10.1]
* 140155010: RYK receptor-like tyrosine kinase [K05128; EC 2.7.10.1]
* 140160969: gamma-aminobutyric acid receptor subunit alpha [K05175]
* 140142747: gamma-aminobutyric acid receptor subunit rho [K05190]
* 140168408: arginine-glutamic acid dipeptide repeats protein [K05628]
* 140135521: catenin alpha [K05691]
* 140136813: LOW QUALITY PROTEIN: actin, cytoplasmic type 5-like [K05692]
* 140161067: actin, cytoplasmic-like [K05692]
* 140162507: actin, cytoplasmic-like [K05692]
* 140163020: actin, cytoplasmic 1-like [K05692]
* 140168073: actin, cytoskeletal 3-like [K05692]
* 140153628: actinin alpha 1/4 [K05699]
* 140137497: vinculin [K05700]
* 140157719: afadin [K05702]
* 140148102: focal adhesion kinase 1 [K05725; EC 2.7.10.2]
* 140137797: guanine nucleotide exchange factor VAV [K05730]
* 140166530: glucocorticoid receptor DNA-binding factor 1 [K05732]
* 140165879: NCK-associated protein 1 [K05750]
* 140155605: abl interactor 2 [K05751]
* 140147856: chromosome 3 open reading frame 10 [K05752]
* 140161202: WAS protein family, member 1 [K05753]
* 140138059: actin related protein 2/3 complex, subunit 5 [K05754]
* 140148690: actin related protein 2/3 complex, subunit 4 [K05755]
* 140168537: actin related protein 2/3 complex, subunit 3 [K05756]
* 140151511: actin related protein 2/3 complex, subunit 2 [K05758]
* 140159516: MAGUK p55 subfamily member 5 [K06091]
* 140161509: multiple PDZ domain protein [K06095]
* 140169898: presenilin enhancer 2 [K06170]
* 140154374: nicastrin [K06171]
* 140171395: gamma-secretase subunit APH-1 [K06172]
* 140158998: MOB kinase activator 1 [K06685]
* 140159697: cadherin 23 [K06813]
* 140136845: GTPase KRas [K07827]
* 140138903: Ras-related protein R-Ras2 [K07830]
* 140151301: Ras-related protein M-Ras [K07831]
* 140137696: transcriptional enhancer factor [K09448]
* 140155978: myosin VIIa [K10359]
* 140162826: 14-3-3 protein beta/theta/zeta [K16197]
* 140160908: protocadherin delta 1 [K16498]
* 140158830: protocadherin-15 [K16500]
* 140160502: protocadherin Fat 1/3 [K16506]
* 140160790: protocadherin Fat 4 [K16669]
* 140146339: LIM domain-containing protein [K16682]
* 140164747: merlin [K16684]
* 140152825: scaffold protein salvador [K16686]
* 140155208: transcriptional coactivator YAP1 [K16687]
* 140166832: Rho-associated protein kinase 2 [K17388; EC 2.7.11.39]
* 140168449: actin-related protein 3 [K18584]
* 140136855: leucine-rich repeat protein SHOC2 [K19613]
* 140155877: harmonin [K21877]
* 140149890: Usher syndrome type-1G protein [K21878]
* 140164134: transmembrane channel-like protein 7 [K21988]
* 140164740: transmembrane channel-like protein 7 isoform X1 [K21988]
* 140165667: catenin delta-2 [K23491]
* 140148139: LHFPL tetraspan subfamily member 3 protein-like [K23893]
* 140155497: LHFPL tetraspan subfamily member 2 protein-like [K23893]
* 140170143: LHFPL tetraspan subfamily member 6 protein-like isoform X1 [K23893]
